A KEGG organism pathway
Organism: Nocardiopsis eucommiae (Prokaryotes > Bacteria > Actinomycetota > Nocardiopsis)
Projected from a reference pathway through KEGG orthologs, so not all of it need apply to this organism.

Genes:
* secD (KGD82_03185): protein translocase subunit SecD [K12257]
* secE (KGD82_24005): preprotein translocase subunit SecE [K03073]
* secG (KGD82_09580): preprotein translocase subunit SecG [K03075]
* yajC (KGD82_18750): preprotein translocase subunit YajC [K03210]
* yidC (KGD82_27275): membrane protein insertase YidC [K03217]
* yidC (KGD82_01555): membrane protein insertase YidC [K03217]
* secA (KGD82_04810): preprotein translocase subunit SecA [K03070; EC 7.4.2.8]
* secA2 (KGD82_05480): accessory Sec system translocase SecA2 [K03070; EC 7.4.2.8]
* ffh (KGD82_22180): signal recognition particle protein [K03106; EC 3.6.5.4]
* KGD82_03160: Sec-independent protein translocase subunit TatB [K03117]
* tatC (KGD82_15970): twin-arginine translocase subunit TatC [K03118]

This pathway is Bacterial secretion system - Nocardiopsis eucommiae.
KEGG pathway nec03070
Class: Environmental Information Processing > Membrane transport

Gram-negative bacteria secrete a wide range of proteins whose functions include biogenesis of organelles, such as pilli and flagella, nutrient acquisition, virulence, and efflux of drugs and other toxins. Six distinct secretion systems have been shown to mediate protein export through the inner and outer membranes of Gram-negative bacteria. These pathways are highly conserved throughout the Gram-negative bacterial species. In Gram-positive bacteria, secreted proteins are commonly translocated across the single membrane by the Sec pathway or the two-arginine (Tat) pathway.
